Multi-process regulation > circadian clock system > evening element regulation > clock factor (REVEILLE)
Musa acuminata, MapMan bin assignment (PLAZA 5.0)

Identifier: 27.1.6.2
Parent bin: Multi-process regulation > circadian clock system > evening element regulation

Genes assigned to this bin (6):
Ma07_g16910, Ma04_g23490, Ma01_g01800, Ma03_g18860, Ma07_g04710, Ma05_g10030
